Organism: Streptomyces aquilus. Proteins placed by automatic annotation (unreviewed entries).

Sub-pathway: ppGpp from GTP
Step 1 of 2: GTP diphosphokinase (EC 2.7.6.5). Genes: EJC51_10125 (A0A3S9HWG7)
  GTP + ATP = guanosine 3'-diphosphate 5'-triphosphate + AMP [RHEA:22088]

Pathway: ppGpp biosynthesis (purine metabolism) in Streptomyces aquilus.
